Prephenate biosynthesis in Billgrantia gudaonensis

Class: Metabolic intermediate biosynthesis. Proteins placed by automatic annotation (unreviewed entries).

Sub-pathway: prephenate from chorismate
Step 1 of 1: chorismate mutase (EC 5.4.99.5); prephenate dehydratase (EC 4.2.1.51). Genes: SAMN04487954_108167 (A0A1G8X3M4)
  chorismate = prephenate [RHEA:13897]
  prephenate + H(+) = 3-phenylpyruvate + CO2 + H2O [RHEA:21648]
